MapMan bin: Protein modification > targeting peptide maturation > plastid > plastidial inner envelope protease (AraSP)
Species: Eragrostis curvula
Database: MapMan bin assignment (PLAZA 5.0)
Identifier: 18.11.3.2
Parent bin: Protein modification > targeting peptide maturation > plastid

Genes assigned to this bin (1):
- EJB05_05856
